Pathway: Citrate cycle (TCA cycle) - Thermodesulfovibrio yellowstonii
KEGG pathway tye00020
Organism: Thermodesulfovibrio yellowstonii (Prokaryotes > Bacteria > Nitrospirota > Thermodesulfovibrio)
The steps and any description are KEGG's general ones. This genome's genes are matched to them by orthology.
Class: Metabolism > Carbohydrate metabolism

The citrate cycle (TCA cycle, Krebs cycle) is an important aerobic pathway for the final steps of the oxidation of carbohydrates and fatty acids. The cycle starts with acetyl-CoA, the activated form of acetate, derived from glycolysis and pyruvate oxidation for carbohydrates and from beta oxidation of fatty acids. The two-carbon acetyl group in acetyl-CoA is transferred to the four-carbon compound of oxaloacetate to form the six-carbon compound of citrate. In a series of reactions two carbons in citrate are oxidized to CO2 and the reaction pathway supplies NADH for use in the oxidative phosphorylation and other metabolic processes. The pathway also supplies important precursor metabolites including 2-oxoglutarate. At the end of the cycle the remaining four-carbon part is transformed back to oxaloacetate. According to the genome sequence data, many organisms seem to lack genes for the full cycle, but contain genes for specific segments.

Citrate cycle, first carbon oxidation, oxaloacetate => 2-oxoglutarate (module M00010, complete in this genome)
Step 1: Oxaloacetate + Acetyl-CoA <=> Citrate. Citrate + CoA <=> Acetyl-CoA + H2O + Oxaloacetate (R00351, EC 2.3.3.3). Catalysed by citrate (Re)-synthase: THEYE_A1277.
Step 2: Citrate <=> Isocitrate. Citrate <=> cis-Aconitate + H2O (R01325, EC 4.2.1.3). Catalysed by aconitate hydratase: THEYE_A1132. Then: Isocitrate <=> cis-Aconitate + H2O (R01900, EC 4.2.1.3). Catalysed by aconitate hydratase: THEYE_A1132. Alternatively: Citrate <=> Isocitrate (R01324, EC 4.2.1.3). Catalysed by aconitate hydratase: THEYE_A1132.
Step 3: Isocitrate <=> 2-Oxoglutarate. Isocitrate + NAD+ <=> 2-Oxoglutarate + CO2 + NADH + H+ (R00709, EC 1.1.1.41). Catalysed by isocitrate dehydrogenase (NAD+): THEYE_A1278.

Citrate cycle (TCA cycle, Krebs cycle) (module M00009, partly present)
Step 1: Acetyl-CoA + Oxaloacetate <=> Citrate. Reaction R00351 (THEYE_A1277), as in step 1 of module M00010.
Step 2: Citrate <=> Isocitrate. Reaction R01325 (THEYE_A1132), as in step 2 of module M00010. Then: Reaction R01900 (THEYE_A1132), as in step 2 of module M00010. Alternatively: Reaction R01324 (THEYE_A1132), as in step 2 of module M00010.
Step 3: Isocitrate <=> 2-Oxoglutarate. Reaction R00709 (THEYE_A1278), as in step 3 of module M00010.
Step 4: 2-Oxoglutarate + Enzyme N6-(lipoyl)lysine => [Dihydrolipoyllysine-residue succinyltransferase] S-succinyldihydrolipoyllysine. Reaction R00621 then R03316 or R01700. No gene is listed for this step.
Step 5: [Dihydrolipoyllysine-residue succinyltransferase] S-succinyldihydrolipoyllysine <=> Succinyl-CoA + Enzyme N6-(dihydrolipoyl)lysine. Reaction R02570. No gene is listed for this step.
Step 6: Enzyme N6-(dihydrolipoyl)lysine <=> Enzyme N6-(lipoyl)lysine. Enzyme N6-(dihydrolipoyl)lysine + NAD+ <=> Enzyme N6-(lipoyl)lysine + NADH + H+ (R07618, EC 1.8.1.4). Catalysed by dihydrolipoyl dehydrogenase: lpdA (THEYE_A1006).
- Alternative to steps 4-5: 2-Oxoglutarate <=> Succinyl-CoA. 2 Reduced ferredoxin + Succinyl-CoA + CO2 + 2 H+ <=> 2 Oxidized ferredoxin + 2-Oxoglutarate + CoA (R01197, EC 1.2.7.11, 1.2.7.3). Catalysed by 2-oxoglutarate/2-oxoacid ferredoxin oxidoreductase subunit alpha: THEYE_A0984, THEYE_A1971; 2-oxoglutarate/2-oxoacid ferredoxin oxidoreductase subunit beta: THEYE_A1045, THEYE_A0983; 2-oxoglutarate ferredoxin oxidoreductase subunit delta: THEYE_A0616; 2-oxoglutarate ferredoxin oxidoreductase subunit gamma: THEYE_A1044.
Step 7: Succinyl-CoA <=> Succinate. Reaction R00405 or R00432 or R00727 or R10343. No gene is listed for this step.
Step 8: Succinate <=> Fumarate. Quinone + Succinate <=> Hydroquinone + Fumarate (R02164, EC 1.3.5.1). Catalysed by succinate dehydrogenase flavoprotein subunit: sdhA (THEYE_A0770); succinate dehydrogenase iron-sulfur subunit: THEYE_A0771; succinate dehydrogenase cytochrome b subunit: THEYE_A0772; succinate dehydrogenase membrane anchor subunit: THEYE_A0773.
Step 9: Fumarate <=> (S)-Malate. (S)-Malate <=> Fumarate + H2O (R01082, EC 4.2.1.2). Catalysed by fumarate hydratase subunit alpha: THEYE_A0456; fumarate hydratase subunit beta: THEYE_A0457.
Step 10: (S)-Malate <=> Oxaloacetate. (S)-Malate + NAD+ <=> Oxaloacetate + NADH + H+ (R00342, EC 1.1.1.37). Catalysed by malate dehydrogenase: mdh1 (THEYE_A1587), mdh2 (THEYE_A1639).

Further reactions
- Pyruvate <=> Acetyl-CoA. 2 Reduced ferredoxin + Acetyl-CoA + CO2 + 2 H+ <=> 2 Oxidized ferredoxin + Pyruvate + CoA (R01196, EC 1.2.7.1, 1.2.7.11). Catalysed by pyruvate ferredoxin oxidoreductase alpha subunit: THEYE_A0909; pyruvate ferredoxin oxidoreductase beta subunit: THEYE_A0910; pyruvate ferredoxin oxidoreductase delta subunit: THEYE_A0908; pyruvate ferredoxin oxidoreductase gamma subunit: THEYE_A0907; 2-oxoglutarate/2-oxoacid ferredoxin oxidoreductase subunit alpha: THEYE_A0984, THEYE_A1971; 2-oxoglutarate/2-oxoacid ferredoxin oxidoreductase subunit beta: THEYE_A1045, THEYE_A0983.
- Pyruvate => Oxaloacetate. ATP + Pyruvate + HCO3- <=> ADP + Orthophosphate + Oxaloacetate (R00344, EC 6.4.1.1). Catalysed by pyruvate carboxylase subunit A: accC2 (THEYE_A1738); pyruvate carboxylase subunit B: oadA (THEYE_A1737).

Modules complete in this genome
- Citrate cycle, first carbon oxidation, oxaloacetate => 2-oxoglutarate (M00010)
- Pyruvate oxidation, pyruvate => acetyl-CoA (M00307)
